29596.t000034 targets
Ricinus communis, PlantRegMap

Method: promoter scan with the factor's binding motif, no further support

Genes with the motif in their promoter (505):
27394.t000020 27466.t000002 27471.t000005 27504.t000028 27538.t000006 27574.t000008 27613.t000016 27637.t000005 27675.t000006 27763.t000002 27770.t000002 27810.t000029 27875.t000003 27910.t000002 27914.t000005 27914.t000017 27923.t000003 27923.t000004 27964.t000016 27985.t000050 28014.t000002 28049.t000007 28065.t000003 28082.t000002 28093.t000003
28166.t000048 28192.t000009 28206.t000004 28207.t000004 28226.t000012 28312.t000001 28327.t000008 28327.t000009 28392.t000002 28408.t000009 28414.t000001 28421.t000006 28432.t000001 28448.t000007 28452.t000001 28470.t000011 28612.t000006 28623.t000005 28629.t000017 28629.t000024 28644.t000040 28694.t000013 28694.t000034 28720.t000001 28777.t000001
28781.t000002 28833.t000009 28838.t000005 28883.t000009 28944.t000004 28944.t000005 28962.t000016 28962.t000027 28991.t000002 29005.t000002 29087.t000002 29092.t000014 29118.t000002 29139.t000001 29206.t000007 29222.t000013 29250.t000003 29333.t000029 29411.t000001 29458.t000001 29485.t000003 29568.t000017 29585.t000002 29586.t000022 29586.t000031
29608.t000007 29610.t000003 29610.t000015 29618.t000007 29619.t000012 29629.t000035 29629.t000079 29629.t000088 29634.t000062 29637.t000008 29637.t000017 29637.t000018 29637.t000036 29641.t000002 29641.t000003 29646.t000065 29647.t000030 29647.t000031 29648.t000002 29648.t000013 29648.t000086 29648.t000087 29652.t000008 29653.t000015 29660.t000005
29660.t000016 29660.t000039 29661.t000019 29668.t000017 29669.t000010 29669.t000019 29673.t000006 29673.t000042 29676.t000006 29681.t000009 29681.t000035 29686.t000019 29688.t000013 29692.t000001 29693.t000095 29693.t000105 29701.t000010 29703.t000085 29705.t000017 29706.t000022 29706.t000056 29706.t000063 29709.t000048 29711.t000003 29711.t000009
29719.t000005 29724.t000009 29724.t000015 29726.t000165 29726.t000166 29726.t000202 29726.t000206 29728.t000030 29729.t000010 29729.t000030 29736.t000005 29736.t000085 29737.t000034 29737.t000040 29738.t000002 29739.t000012 29739.t000041 29739.t000122 29739.t000126 29739.t000131 29739.t000170 29739.t000217 29740.t000012 29740.t000024 29742.t000018
29742.t000019 29742.t000075 29751.t000095 29756.t000024 29758.t000028 29762.t000001 29762.t000011 29765.t000021 29765.t000025 29766.t000003 29772.t000005 29776.t000007 29776.t000013 29776.t000021 29780.t000006 29780.t000031 29781.t000001 29784.t000020 29788.t000016 29788.t000017 29791.t000002 29794.t000066 29794.t000103 29799.t000008 29799.t000009
29801.t000075 29801.t000097 29801.t000126 29804.t000057 29804.t000079 29805.t000018 29805.t000084 29805.t000087 29810.t000001 29810.t000004 29810.t000007 29813.t000013 29813.t000014 29813.t000033 29813.t000086 29822.t000014 29822.t000059 29822.t000124 29822.t000195 29827.t000096 29830.t000001 29830.t000008 29830.t000023 29830.t000025 29830.t000051
29830.t000056 29831.t000001 29836.t000004 29836.t000006 29838.t000004 29838.t000096 29842.t000053 29842.t000109 29842.t000120 29842.t000147 29842.t000184 29844.t000082 29844.t000139 29844.t000177 29848.t000076 29848.t000220 29848.t000221 29851.t000031 29863.t000003 29863.t000011 29864.t000039 29864.t000053 29877.t000004 29880.t000002 29883.t000088
29885.t000005 29887.t000006 29889.t000049 29889.t000054 29889.t000082 29889.t000146 29889.t000147 29895.t000006 29908.t000015 29908.t000016 29908.t000053 29908.t000071 29908.t000119 29908.t000122 29908.t000123 29908.t000142 29908.t000199 29908.t000237 29908.t000251 29908.t000323 29908.t000324 29909.t000001 29912.t000053 29912.t000079 29912.t000086
29912.t000119 29912.t000120 29912.t000199 29912.t000253 29912.t000262 29912.t000276 29912.t000304 29912.t000306 29912.t000307 29917.t000012 29917.t000025 29917.t000087 29923.t000032 29923.t000054 29927.t000007 29927.t000015 29929.t000111 29929.t000147 29929.t000156 29929.t000194 29929.t000219 29929.t000262 29929.t000269 29929.t000281 29932.t000024
29939.t000011 29941.t000002 29942.t000028 29948.t000015 29948.t000032 29949.t000006 29950.t000029 29950.t000030 29950.t000051 29953.t000015 29955.t000017 29955.t000018 29957.t000005 29974.t000003 29977.t000001 29981.t000022 29981.t000027 29983.t000055 29983.t000166 29986.t000090 29992.t000030 29993.t000014 29993.t000031 29996.t000007 30005.t000007
30008.t000021 30024.t000059 30025.t000017 30026.t000003 30026.t000010 30026.t000017 30028.t000003 30051.t000007 30055.t000055 30060.t000018 30064.t000022 30066.t000007 30068.t000099 30068.t000137 30068.t000142 30072.t000057 30073.t000006 30074.t000088 30076.t000138 30076.t000169 30076.t000196 30089.t000034 30098.t000038 30099.t000009 30099.t000113
30101.t000014 30101.t000015 30110.t000014 30111.t000023 30120.t000002 30128.t000225 30128.t000233 30128.t000274 30128.t000359 30128.t000407 30128.t000444 30128.t000497 30129.t000021 30131.t000014 30131.t000015 30131.t000042 30131.t000250 30131.t000255 30131.t000292 30131.t000391 30131.t000450 30133.t000012 30138.t000071 30138.t000147 30138.t000224
30138.t000242 30138.t000243 30140.t000003 30143.t000001 30143.t000003 30143.t000047 30146.t000066 30146.t000108 30146.t000178 30147.t000021 30147.t000026 30147.t000054 30147.t000329 30147.t000420 30147.t000423 30147.t000429 30147.t000438 30147.t000451 30147.t000453 30147.t000457 30147.t000523 30147.t000524 30147.t000532 30147.t000609 30147.t000639
30147.t000660 30147.t000672 30147.t000679 30148.t000045 30150.t000010 30152.t000019 30156.t000039 30169.t000023 30169.t000099 30169.t000200 30169.t000201 30169.t000236 30169.t000312 30169.t000313 30169.t000357 30169.t000395 30169.t000399 30170.t000051 30170.t000066 30170.t000100 30170.t000189 30170.t000202 30170.t000231 30170.t000259 30170.t000273
30170.t000400 30170.t000414 30170.t000436 30170.t000470 30170.t000615 30170.t000639 30170.t000719 30170.t000734 30170.t000739 30170.t000763 30170.t000791 30171.t000006 30174.t000027 30174.t000056 30174.t000076 30174.t000109 30174.t000147 30174.t000334 30174.t000360 30174.t000369 30174.t000395 30174.t000396 30174.t000526 30183.t000001 30184.t000015
30190.t000076 30190.t000117 30190.t000199 30190.t000339 30190.t000356 30190.t000433 30190.t000440 30190.t000489 30190.t000531 30190.t000542 30202.t000001 30204.t000013 30217.t000002 30225.t000032 30332.t000002 30560.t000002 30658.t000002 30756.t000002 30756.t000003 30907.t000001 31073.t000002 31107.t000001 31110.t000001 31152.t000001 31272.t000001
31380.t000002 31388.t000001 31424.t000002 31483.t000001 31782.t000001 32030.t000002 33143.t000001 33463.t000001 33463.t000002 33504.t000001 33675.t000002 33828.t000002 33958.t000001 34299.t000001 34522.t000002 34537.t000001 34627.t000001 34627.t000002 34899.t000001 35465.t000001 35681.t000001 35885.t000003 36406.t000001 36743.t000001 37464.t000001
37586.t000001 37690.t000002 40126.t000001 40360.t000001 40360.t000002 40360.t000003 41202.t000001 42364.t000001 42726.t000001 43280.t000001 43280.t000002 43643.t000001 44263.t000001 46037.t000001 46834.t000001 47192.t000001 48423.t000001 48468.t000001 50352.t000002 51228.t000002 51430.t000002 51433.t000002 52526.t000002 53660.t000001 55693.t000002
56615.t000001 56615.t000002 58327.t000001 59266.t000001 60609.t000001
